RNA processing > messenger ribonucleoparticle (mRNP) export > TREX/THO mRNP trafficking complex > THO subcomplex > component THOC7
Oryza sativa ssp. japonica, MapMan bin assignment (PLAZA 5.0)

Identifier: 16.10.1.1.6
Parent bin: RNA processing > messenger ribonucleoparticle (mRNP) export > TREX/THO mRNP trafficking complex > THO subcomplex

Genes assigned to this bin (2):
- LOC4339657 (THO complex subunit 7A)
- LOC4344717 (THO complex subunit 7B)
